EMBL GEMs Ureaplasma diversum NCTC 246: Glycerophospholipid metabolism
Organism: Ureaplasma diversum NCTC 246
22 reactions and 5 genes.
The model file names no subsystems; reactions are grouped by the subsystem or pathway that their identifiers have in BiGG, VMH, KEGG or MetaCyc, so a group may be only a fragment of its pathway.

reaction | equation | compartment | EC | gene rule | PMID
2AGPEAT120: 2-acyl-glycerophospho-ethanolamine acyltransferase (n-C12:0) | 2-Acyl-sn-glycero-3-phosphoethanolamine (n-C12:0) + ATP + Dodecanoate (n-C12:0) => AMP + Phosphatidylethanolamine (didodecanoyl, n-C12:0) + Diphosphate | cytosol | - | - | -
2AGPEAT140: 2-acyl-glycerophospho-ethanolamine acyltransferase (n-C14:0) | 2-Acyl-sn-glycero-3-phosphoethanolamine (n-C14:0) + ATP + Tetradecanoate (n-C14:0) => AMP + Phosphatidylethanolamine (ditetradecanoyl, n-C14:0) + Diphosphate | cytosol | - | - | -
2AGPEAT141: 2-acyl-glycerophospho-ethanolamine acyltransferase (n-C14:1) | 2-Acyl-sn-glycero-3-phosphoethanolamine (n-C14:1) + ATP + Tetradecenoate (n-C14:1) => AMP + Phosphatidylethanolamine (ditetradec-7-enoyl, n-C14:1) + Diphosphate | cytosol | - | - | -
2AGPEAT160: 2-acyl-glycerophospho-ethanolamine acyltransferase (n-C16:0) | 2-Acyl-sn-glycero-3-phosphoethanolamine (n-C16:0) + ATP + Hexadecanoate (n-C16:0) => AMP + Phosphatidylethanolamine (dihexadecanoyl, n-C16:0) + Diphosphate | cytosol | 2.3.1.40 | - | -
2AGPEAT180: 2-acyl-glycerophospho-ethanolamine acyltransferase (n-C18:0) | 2-Acyl-sn-glycero-3-phosphoethanolamine (n-C18:0) + ATP + Octadecanoate (n-C18:0) => AMP + Phosphatidylethanolamine (dioctadecanoyl, n-C18:0) + Diphosphate | cytosol | 2.3.1.40 | - | -
2AGPEAT181: 2-acyl-glycerophospho-ethanolamine acyltransferase (n-C18:1) | 2-Acyl-sn-glycero-3-phosphoethanolamine (n-C18:1) + ATP + Octadecenoate (n-C18:1) => AMP + Phosphatidylethanolamine (dioctadec-11-enoyl, n-C18:1) + Diphosphate | cytosol | - | - | -
2AGPGAT160: 2-acyl-glycerophospho-glycerol acyltransferase (n-C16:0) | 2-Acyl-sn-glycero-3-phosphoglycerol (n-C16:0) + ATP + Hexadecanoate (n-C16:0) => AMP + Phosphatidylglycerol (dihexadecanoyl, n-C16:0) + Diphosphate | cytosol | - | - | -
G3PAT160: Glycerol-3-phosphate acyltransferase (C16:0) | Glycerol 3-phosphate + Palmitoyl-ACP (n-C16:0ACP) => 1-hexadecanoyl-sn-glycerol 3-phosphate + Acyl carrier protein | cytosol | 2.3.1.15 | WP_051749534.1 | -
AGPAT160: 1-hexadecanoyl-sn-glycerol 3-phosphate O-acyltransferase (n-C16:0) | 1-hexadecanoyl-sn-glycerol 3-phosphate + Palmitoyl-ACP (n-C16:0ACP) => Acyl carrier protein + 1,2-dihexadecanoyl-sn-glycerol 3-phosphate | cytosol | 2.3.1.51 | WP_038101655.1 | -
DASYN160: CDP-diacylglycerol synthetase (n-C16:0) | CTP + H+ + 1,2-dihexadecanoyl-sn-glycerol 3-phosphate => CDP-1,2-dihexadecanoylglycerol + Diphosphate | cytosol | 2.7.7.41 | WP_038102126.1 or WP_038102849.1 | -
PGSA160: Phosphatidylglycerol synthase (n-C16:0) | CDP-1,2-dihexadecanoylglycerol + Glycerol 3-phosphate => CMP + H+ + Phosphatidylglycerophosphate (dihexadecanoyl, n-C16:0) | cytosol | 2.7.8.5 | WP_081847801.1 | -
PGPP160pp: Phosphatidylglycerol phosphate phosphatase (periplasm, n-C16:0) | H2O + Phosphatidylglycerophosphate (dihexadecanoyl, n-C16:0) => Phosphatidylglycerol (dihexadecanoyl, n-C16:0) + Phosphate | periplasm | 3.1.3.27 | - | -
PLIPA1G160pp: Phospholipase A1 (phosphatidylglycerol, n-C16:0) (periplasm) | H2O + Phosphatidylglycerol (dihexadecanoyl, n-C16:0) => 2-Acyl-sn-glycero-3-phosphoglycerol (n-C16:0) + H+ + Hexadecanoate (n-C16:0) | periplasm | - | - | -
PLIPA2G160pp: Phospholipase A2 (phosphatidylglycerol, n-C16:0) (periplasm) | H2O + Phosphatidylglycerol (dihexadecanoyl, n-C16:0) => 1-Acyl-sn-glycero-3-phosphoglycerol (n-C16:0) + H+ + Hexadecanoate (n-C16:0) | periplasm | - | - | -
LPLIPAL1G160pp: Lysophospholipase L1 (2-acylglycerophosphoglycerol, n-C16:0) (periplasm) | 1-Acyl-sn-glycero-3-phosphoglycerol (n-C16:0) + H2O => Glycerophosphoglycerol + H+ + Hexadecanoate (n-C16:0) | periplasm | - | - | -
PLIPA1E120pp: Phospholipase A1 (phosphatidylethanolamine, n-C12:0) (periplasm) | H2O + Phosphatidylethanolamine (didodecanoyl, n-C12:0) => 2-Acyl-sn-glycero-3-phosphoethanolamine (n-C12:0) + Dodecanoate (n-C12:0) + H+ | periplasm | - | - | -
PLIPA1E140pp: Phospholipase A1 (phosphatidylethanolamine, n-C14:0) (periplasm) | H2O + Phosphatidylethanolamine (ditetradecanoyl, n-C14:0) => 2-Acyl-sn-glycero-3-phosphoethanolamine (n-C14:0) + H+ + Tetradecanoate (n-C14:0) | periplasm | - | - | -
PLIPA1E141pp: Phospholipase A1 (phosphatidylethanolamine, n-C14:1) (periplasm) | H2O + Phosphatidylethanolamine (ditetradec-7-enoyl, n-C14:1) => 2-Acyl-sn-glycero-3-phosphoethanolamine (n-C14:1) + H+ + Tetradecenoate (n-C14:1) | periplasm | - | - | -
PLIPA1E160pp: Phospholipase A1 (phosphatidylethanolamine, n-C16:0) (periplasm) | H2O + Phosphatidylethanolamine (dihexadecanoyl, n-C16:0) => 2-Acyl-sn-glycero-3-phosphoethanolamine (n-C16:0) + H+ + Hexadecanoate (n-C16:0) | periplasm | 3.1.1.32 | - | -
PLIPA1E180pp: Phospholipase A1 (phosphatidylethanolamine, n-C18:0) (periplasm) | H2O + Phosphatidylethanolamine (dioctadecanoyl, n-C18:0) => 2-Acyl-sn-glycero-3-phosphoethanolamine (n-C18:0) + H+ + Octadecanoate (n-C18:0) | periplasm | 3.1.1.32 | - | -
PLIPA1E181pp: Phospholipase A1 (phosphatidylethanolamine, n-C18:1) (periplasm) | H2O + Phosphatidylethanolamine (dioctadec-11-enoyl, n-C18:1) => 2-Acyl-sn-glycero-3-phosphoethanolamine (n-C18:1) + H+ + Octadecenoate (n-C18:1) | periplasm | - | - | -
SO3R: Sulfite reductase | 5 H+ + 3 NADH + Sulfite => 3 H2O + Hydrogen sulfide + 3 NAD+ | cytosol | - | - | -